Glycolysis in Seinonella peptonophila

Class: Carbohydrate degradation. Proteins placed by automatic annotation (unreviewed entries).

Sub-pathway: D-glyceraldehyde 3-phosphate and glycerone phosphate from D-glucose
Step 2 of 4: glucose-6-phosphate isomerase (EC 5.3.1.9). Genes: pgi (SAMN05444392_10263, A0A1M4UWV8)
  alpha-D-glucose 6-phosphate = beta-D-fructose 6-phosphate [RHEA:11816]
Step 3 of 4: 6-phosphofructokinase (EC 2.7.1.11). Genes: pfkA (SAMN05444392_10323, A0A1M4W497)
  beta-D-fructose 6-phosphate + ATP = beta-D-fructose 1,6-bisphosphate + ADP + H(+) [RHEA:16109]

Sub-pathway: D-glyceraldehyde 3-phosphate from glycerone phosphate
Step 1 of 1: triose-phosphate isomerase (EC 5.3.1.1). Genes: tpiA (SAMN05444392_10749, A0A1M4YMX1)
  D-glyceraldehyde 3-phosphate = dihydroxyacetone phosphate [RHEA:18585]

Sub-pathway: pyruvate from D-glyceraldehyde 3-phosphate
Step 2 of 5: phosphoglycerate kinase (EC 2.7.2.3). Genes: pgk (SAMN05444392_10748, A0A1M4YNC4)
  (2R)-3-phosphoglycerate + ATP = (2R)-3-phospho-glyceroyl phosphate + ADP [RHEA:14801]
Step 3 of 5: phosphoglycerate mutase (2,3-diphosphoglycerate-dependent) (EC 5.4.2.11); phosphoglycerate mutase (2,3-diphosphoglycerate-independent) (EC 5.4.2.12). Genes: gpmI (SAMN05444392_10750, A0A1M4YNG0)
  (2R)-2-phosphoglycerate = (2R)-3-phosphoglycerate [RHEA:15901]
Step 4 of 5: phosphopyruvate hydratase (EC 4.2.1.11). Genes: eno (SAMN05444392_10751, A0A1M4YNX1)
  (2R)-2-phosphoglycerate = phosphoenolpyruvate + H2O [RHEA:10164]
Step 5 of 5: pyruvate kinase (EC 2.7.1.40). Genes: SAMN05444392_10322 (A0A1M4W411)
  pyruvate + ATP = phosphoenolpyruvate + ADP + H(+) [RHEA:18157]
